Tyrosine metabolism - Elioraea tepida
KEGG pathway elio00350
Organism: Elioraea tepida (Prokaryotes > Bacteria > Alphaproteobacteria > Elioraea)
Projected from a reference pathway through KEGG orthologs, so not all of it need apply to this organism.
Class: Metabolism > Amino acid metabolism

## Tyrosine degradation, tyrosine => homogentisate (module M00044, partly present)
1. L-Tyrosine <=> 3-(4-Hydroxyphenyl)pyruvate. L-Tyrosine + 2-Oxoglutarate <=> 3-(4-Hydroxyphenyl)pyruvate + L-Glutamate (R00734, EC 2.6.1.1, 2.6.1.9). Catalysed by aspartate aminotransferase: KO353_11500, KO353_11505; histidinol-phosphate aminotransferase: KO353_10385.
2. 3-(4-Hydroxyphenyl)pyruvate => Homogentisate. Reaction R02521. No gene is listed for this step.
3. Homogentisate => 4-Maleylacetoacetate. Homogentisate + Oxygen <=> 4-Maleylacetoacetate (R02519, EC 1.13.11.5). Catalysed by homogentisate 1,2-dioxygenase: KO353_01830.
4. 4-Maleylacetoacetate <=> 4-Fumarylacetoacetate (R03181, EC 5.2.1.2). Catalysed by maleylacetoacetate isomerase: maiA (KO353_01855).
5. 4-Fumarylacetoacetate => Acetoacetate + Fumarate. Acetoacetate + Fumarate <=> 4-Fumarylacetoacetate + H2O (R01364, EC 3.7.1.2). Catalysed by fumarylacetoacetate (FAA) hydrolase: KO353_01835.

## Further reactions
3-Fumarylpyruvate => Pyruvate + Fumarate. 3-Fumarylpyruvate + H2O <=> Fumarate + Pyruvate (R01085, EC 3.7.1.20). Catalysed by fumarylpyruvate hydrolase: KO353_07715.
2,4-Dihydroxyhept-2-enedioate => Succinate semialdehyde. Succinate semialdehyde + Pyruvate <=> 2,4-Dihydroxyhept-2-enedioate (R01647, EC 4.1.2.52). Catalysed by 4-hydroxy-2-oxoheptanedioate aldolase: KO353_03645.
Succinate semialdehyde => Succinate. Succinate semialdehyde + NAD+ + H2O <=> Succinate + NADH + H+ (R00713, EC 1.2.1.16). Catalysed by succinate-semialdehyde dehydrogenase / glutarate-semialdehyde dehydrogenase: KO353_12415, KO353_01950.
Succinate semialdehyde => Succinate. Succinate semialdehyde + NADP+ + H2O <=> Succinate + NADPH + H+ (R00714, EC 1.2.1.16, 1.2.1.79). Catalysed by succinate-semialdehyde dehydrogenase / glutarate-semialdehyde dehydrogenase: KO353_12415, KO353_01950.
(R)-3-(4-Hydroxyphenyl)lactate <=> 3-(4-Hydroxyphenyl)pyruvate. (R)-3-(4-Hydroxyphenyl)lactate + NAD+ <=> 3-(4-Hydroxyphenyl)pyruvate + NADH + H+ (R03337, EC 1.1.1.237). Catalysed by hydroxycarboxylate dehydrogenase B: KO353_01085, KO353_03675, KO353_05605.
(R)-3-(4-Hydroxyphenyl)lactate <=> 3-(4-Hydroxyphenyl)pyruvate. (R)-3-(4-Hydroxyphenyl)lactate + NADP+ <=> 3-(4-Hydroxyphenyl)pyruvate + NADPH + H+ (R03339, EC 1.1.1.237). Catalysed by hydroxycarboxylate dehydrogenase B: KO353_01085, KO353_03675, KO353_05605.
3,4-Dihydroxyphenylethyleneglycol <=> 3,4-Dihydroxymandelaldehyde. 3,4-Dihydroxyphenylethyleneglycol + NAD+ <=> 3,4-Dihydroxymandelaldehyde + NADH + H+ (R04880, EC 1.1.1.1). Catalysed by alcohol dehydrogenase: KO353_11390; alcohol dehydrogenase, propanol-preferring: KO353_13630, KO353_11390.

## Compounds on the reference map, across all species
Pyruvate; Succinate; L-Tyrosine; Fumarate; Phenol; Acetoacetate; Succinate semialdehyde; 3,4-Dihydroxy-L-phenylalanine; Tyramine; Hydroquinone; Homogentisate; L-Noradrenaline; 2,5-Dihydroxybenzoate; 4-Hydroxyphenylacetate; L-Adrenaline; 4-Coumarate; Dopaquinone; 4-Maleylacetoacetate; 3,5-Diiodo-L-tyrosine; 4-Fumarylacetoacetate; 3,4-Dihydroxyphenylacetate; 3-(4-Hydroxyphenyl)pyruvate; Maleic acid; L-Dopachrome; Thyroxine; Rosmarinate; Maleylpyruvate; N-Methyltyramine; Triiodothyronine; 3-Fumarylpyruvate; 3-Iodo-L-tyrosine; 2-Oxohept-3-enedioate; 4-Chlorophenylacetate; Dopamine; 4-Hydroxyphenylacetaldehyde; (R)-3-(4-Hydroxyphenyl)lactate; 3,4-Dihydroxyphenylacetaldehyde; 3-(3,4-Dihydroxyphenyl)pyruvate; 5-Carboxy-2-oxohept-3-enedioate; 5,6-Dihydroxyindole-2-carboxylate; 5-Carboxymethyl-2-hydroxymuconate; 3-Amino-3-(4-hydroxyphenyl)propanoate; 2-Hydroxy-5-carboxymethylmuconate semialdehyde; 4-(L-Alanin-3-yl)-2-hydroxy-cis,cis-muconate 6-semialdehyde; 5-(L-Alanin-3-yl)-2-hydroxy-cis,cis-muconate 6-semialdehyde; 4-Hydroxyphenylacetyl-CoA; 2-Hydroxy-3-(4-hydroxyphenyl)propenoate; 3,4-Dihydroxyphenylethyleneglycol; 3,4-Dihydroxymandelaldehyde; 5,6-Dihydroxyindole; Indole-5,6-quinone; 3,4-Dihydroxymandelate; 3-Methoxy-4-hydroxyphenylacetaldehyde; Homovanillate; 3-Methoxy-4-hydroxyphenylglycolaldehyde; 3-Methoxy-4-hydroxymandelate; Gentisate aldehyde; 3-Methoxytyramine; L-Metanephrine; L-Normetanephrine; 3-Hydroxyphenylacetate; 3-Methoxy-4-hydroxyphenylethyleneglycol; 4-Hydroxyphenylacetylglutamic acid; p-Hydroxyphenylacetylglycine; 2-Hydroxyhepta-2,4-dienedioate; 2-Carboxy-2,3-dihydro-5,6-dihydroxyindole; 4-Hydroxyphenylethanol; Salidroside; Stizolobate; Stizolobinate; Hordenine; 2,4-Dihydroxyhept-2-enedioate; 3,4-Dihydroxyphenylpropanoate; Cysteinyldopa; Phaeomelanin; Eumelanin; 5,6-Indolequinone-2-carboxylic acid; (R)-3-(3,4-Dihydroxyphenyl)lactate

## Related pathways
Citrate cycle (TCA cycle); Phenylalanine metabolism; Phenylalanine, tyrosine and tryptophan biosynthesis; Pyruvate metabolism; Butanoate metabolism
